One subsystem of EMBL GEMs Bradyrhizobium erythrophlei GAS242, a genome-scale metabolic model of Bradyrhizobium erythrophlei GAS242: 4 reactions and 4 genes.
The model file names no subsystems; reactions are grouped by the subsystem or pathway that their identifiers have in BiGG, VMH, KEGG or MetaCyc, so a group may be only a fragment of its pathway.

1. Acyl Carrier Protein Synthase, EC 3.6.1.-
   CoA + H2O → 2 H+ + Pantetheine 4'-phosphate + Adenosine 3',5'-bisphosphate  (cytosol)
   Genes: WP_079564235.1

2. Phosphopantothenate-cysteine ligase, EC 6.3.2.5
   D-4'-Phosphopantothenate + CTP + L-Cysteine → N-((R)-4-Phosphopantothenoyl)-L-cysteine + CDP + H+ + Phosphate  (cytosol)
   Genes: WP_079565721.1

3. Oxygen Independent coproporphyrinogen-III oxidase
   2 S-Adenosyl-L-methionine + Coproporphyrinogen III + 2 NADPH + 2 Ferredoxin (oxidized form 4:2) → 2 CO2 + 2 5'-Deoxyadenosine + 2 H+ + 2 L-Methionine + 2 NADP+ + Protoporphyrinogen IX + 2 Ferredoxin (reduced form 4:2)  (cytosol)
   Genes: WP_079565806.1

4. 2C-methyl-D-erythritol 2,4 cyclodiphosphate dehydratase
   2-C-methyl-D-erythritol 2,4-cyclodiphosphate + H+ + Ferredoxin (reduced form 4:2) → 1-hydroxy-2-methyl-2-(E)-butenyl 4-diphosphate + H2O + Ferredoxin (oxidized form 4:2)  (cytosol)
   Genes: WP_079565545.1

Subsystem: Vitamins and Cofactor Biosynthesis